One subsystem of EMBL GEMs Nakamurella multipartita DSM 44233, a genome-scale metabolic model of Nakamurella multipartita DSM 44233: 8 reactions and 12 genes.
The model file names no subsystems; reactions are grouped by the subsystem or pathway that their identifiers have in BiGG, VMH, KEGG or MetaCyc, so a group may be only a fragment of its pathway.

1. Isocitrate lyase, EC 4.1.3.1
   Isocitrate → Glyoxylate + Succinate  (cytosol)
   Genes: WP_015746322.1

2. Malate synthase, EC 2.3.3.9
   Acetyl-CoA + Glyoxylate + H2O → CoA + H+ + L-Malate  (cytosol)
   Genes: WP_012814153.1 or WP_015746321.1

3. Malic enzyme (NAD), EC 1.1.1.39
   L-Malate + NAD+ → CO2 + NADH + Pyruvate  (cytosol)
   Genes: WP_015746727.1 or WP_015749253.1

4. Malic enzyme (NADP), EC 1.1.1.40
   L-Malate + NADP+ → CO2 + NADPH + Pyruvate  (cytosol)
   Genes: WP_012814169.1 or WP_015746727.1

5. Inorganic diphosphatase, EC 3.6.1.1
   H2O + Diphosphate → H+ + 2 Phosphate  (cytosol)
   Genes: WP_015746170.1 or WP_015749534.1 or WP_083786063.1

6. Inorganic triphosphatase, EC 3.6.1.25
   H2O + Inorganic triphosphate → H+ + Phosphate + Diphosphate  (cytosol)
   Genes: WP_015749534.1

7. Phosphoenolpyruvate carboxylase, EC 4.1.1.31
   CO2 + H2O + Phosphoenolpyruvate → H+ + Oxaloacetate + Phosphate  (cytosol)
   Genes: WP_015749555.1 or WP_083785929.1

8. Phosphoenolpyruvate carboxykinase, EC 4.1.1.49
   ATP + Oxaloacetate → ADP + CO2 + Phosphoenolpyruvate  (cytosol)
   Genes: WP_083786079.1

Genes: WP_015746322.1, WP_012814153.1, WP_015746321.1, WP_015746727.1, WP_015749253.1, WP_012814169.1, WP_015746170.1, WP_015749534.1, WP_083786063.1, WP_015749555.1, WP_083785929.1, WP_083786079.1

Subsystem: Anaplerotic Reactions